Polyamine metabolism > putrescine biosynthesis > plastidial/nuclear pathway > agmatine iminohydrolase
Solanum lycopersicum, MapMan bin assignment (PLAZA 5.0)

Identifier: 8.1.1.2
Parent bin: Polyamine metabolism > putrescine biosynthesis > plastidial/nuclear pathway

Genes assigned to this bin (1):
- LOC101267493 (agmatine deiminase)
